A KEGG organism pathway
Organism: Agreia sp. COWG (Prokaryotes > Bacteria > Actinomycetota > Agreia)
Derived from the reference map by orthology, which does not show that the pathway is active here.

Reactions:
- di-trans,poly-cis-Undecaprenyl diphosphate => di-trans,poly-cis-Undecaprenyl phosphate. di-trans,poly-cis-Undecaprenyl diphosphate + H2O <=> di-trans,poly-cis-Undecaprenyl phosphate + Orthophosphate (R05627, EC 3.6.1.27). Catalysed by undecaprenyl-diphosphatase: uppP (AGREI_1490).
- UDP-N-acetyl-D-glucosamine + di-trans,poly-cis-Undecaprenyl phosphate => N-Acetyl-alpha-D-glucosaminyl-diphospho-ditrans,octacis-undecaprenol. UDP-N-acetyl-D-glucosamine + di-trans,poly-cis-Undecaprenyl phosphate <=> N-Acetyl-alpha-D-glucosaminyl-diphospho-ditrans,octacis-undecaprenol + UMP (R12859, EC 2.7.8.33). Catalysed by UDP-GlcNAc:undecaprenyl-phosphate/decaprenyl-phosphate GlcNAc-1-phosphate transferase: wecA (AGREI_1857).

This pathway is Teichoic acid biosynthesis - Agreia sp. COWG.
KEGG pathway agx00552
Class: Metabolism > Glycan biosynthesis and metabolism

Teichoic acids (TAs) are a class of cell surface glycopolymers found in the cell wall of Gram-positive bacteria. They are anionic polymers consisting of glycerol phosphate (GroP) or ribitol phosphate (RboP) repeat units linked by phosphodiester bonds. There are two types of teichoic acids: wall teichoic acid (WTA), which is attached to peptidoglycan by a disaccharide linkage unit, and lipoteichoic acid (LTA), which is attached to the plasma membrane by the Glc-DAG anchor. The repat units of both WTA and LTA may further be modified by glycosyl residues and/or D-alanine esters, generating structural variations.
